# Lysine degradation - Pyrodictium abyssi
KEGG pathway pabi00310
Organism: Pyrodictium abyssi (Prokaryotes > Archaea > Thermoproteota > Pyrodictium)
Projected from a reference pathway through KEGG orthologs, so not all of it need apply to this organism.
Class: Metabolism > Amino acid metabolism

Reactions
Acetoacetyl-CoA => Acetyl-CoA. 2 Acetyl-CoA <=> CoA + Acetoacetyl-CoA (R00238, EC 2.3.1.9). Catalysed by acetyl-CoA C-acetyltransferase: PABY_01510, PABY_23210, PABY_23940.
Enzyme N6-(dihydrolipoyl)lysine => Enzyme N6-(lipoyl)lysine. Enzyme N6-(dihydrolipoyl)lysine + NAD+ <=> Enzyme N6-(lipoyl)lysine + NADH + H+ (R07618, EC 1.8.1.4). Catalysed by dihydrolipoyl dehydrogenase: lpdA (PABY_07530).
L-Lysine <=> (3S)-3,6-Diaminohexanoate (R00461, EC 5.4.3.2). Catalysed by lysine 2,3-aminomutase: PABY_15340.
